Tetrahydrofolate biosynthesis in Flavobacterium xinjiangense

Class: Cofactor biosynthesis. Proteins placed by automatic annotation (unreviewed entries).

Sub-pathway: 2-amino-4-hydroxy-6-hydroxymethyl-7,8-dihydropteridine diphosphate from 7,8-dihydroneopterin triphosphate
Step 3 of 4: dihydroneopterin aldolase (EC 4.1.2.25). Genes: SAMN05216269_10857 (A0A1M7MBE6)
  7,8-dihydroneopterin = 6-hydroxymethyl-7,8-dihydropterin + glycolaldehyde [RHEA:10540]

Sub-pathway: 7,8-dihydrofolate from 2-amino-4-hydroxy-6-hydroxymethyl-7,8-dihydropteridine diphosphate and 4-aminobenzoate
Step 1 of 2: dihydropteroate synthase (EC 2.5.1.15). Genes: SAMN05216269_103203 (A0A1M7H9T4)
  (7,8-dihydropterin-6-yl)methyl diphosphate + 4-aminobenzoate = 7,8-dihydropteroate + diphosphate [RHEA:19949]

Sub-pathway: 5,6,7,8-tetrahydrofolate from 7,8-dihydrofolate
Step 1 of 1: dihydrofolate reductase (EC 1.5.1.3). Genes: SAMN05216269_102278 (A0A1M7FX55)
  (6S)-5,6,7,8-tetrahydrofolate + NADP(+) = 7,8-dihydrofolate + NADPH + H(+) [RHEA:15009]

Not placed at a step:
Other members. Genes: SAMN05216269_101285 (A0A1M7E055)
